Target: TAF4
Organism: Homo sapiens
Evidence: text mining, prediction, high-throughput screens or automatic expansion of pathway diagrams; not curated as such by hand
Identifier: O00268
Protein name: Transcription initiation factor TFIID subunit 4

Text-mined or predicted regulation:
- EGR1 (Early growth response protein 1) regulates transcription of TAF4 [PAZAR, DoRothEA confidence D; PMID 20690147]
- Transcription factors without a cited paper, each regulates transcription of TAF4: CEBPA, ETS1, FOS, FOXA1, FOXP1, HNF4A, MITF, SOX2, STAT1, TFAP2C [PAZAR, DoRothEA confidence D]; CTCF, E2F4 [ARACNe-GTEx, PAZAR, DoRothEA confidence D]; MBD2, ZNF639 [ReMap, DoRothEA confidence D]